Ubiquinone biosynthesis in Allopseudospirillum japonicum

Class: Cofactor biosynthesis. Proteins placed by automatic annotation (unreviewed entries).

Member: chorismate lyase (EC 4.1.3.40). Genes: ubiC (SAMN05421831_103146, A0A1H6R7M1)
  chorismate = 4-hydroxybenzoate + pyruvate [RHEA:16505]
Member: 4-hydroxybenzoate polyprenyltransferase (EC 2.5.1.39). Genes: ubiA (SAMN05421831_103147, A0A1H6RH23)
  all-trans-octaprenyl diphosphate + 4-hydroxybenzoate = 4-hydroxy-3-(all-trans-octaprenyl)benzoate + diphosphate [RHEA:27782]
Member: 2-methoxy-6-polyprenyl-1,4-benzoquinol methylase (EC 2.1.1.201); demethylmenaquinone methyltransferase (EC 2.1.1.163). Genes: ubiE (SAMN05421831_1145, A0A1H6U2M1)
  a 2-methoxy-6-(all-trans-polyprenyl)benzene-1,4-diol + S-adenosyl-L-methionine = a 5-methoxy-2-methyl-3-(all-trans-polyprenyl)benzene-1,4-diol + S-adenosyl-L-homocysteine + H(+) [RHEA:28286]
  a 2-demethylmenaquinol + S-adenosyl-L-methionine = a menaquinol + S-adenosyl-L-homocysteine + H(+) [RHEA:42640]
Member: 4-hydroxy-3-polyprenylbenzoate decarboxylase (EC 4.1.1.98). Genes: ubiD (SAMN05421831_10355, A0A1H6R3B6)
  a 4-hydroxy-3-(all-trans-polyprenyl)benzoate + H(+) = a 2-(all-trans-polyprenyl)phenol + CO2 [RHEA:41680]
Member: 3-demethylubiquinol 3-O-methyltransferase (EC 2.1.1.64); 2-polyprenyl-6-hydroxyphenol methylase (EC 2.1.1.222). Genes: ubiG (SAMN05421831_10925, A0A1H6TFA8)
  a 3-demethylubiquinol + S-adenosyl-L-methionine = a ubiquinol + S-adenosyl-L-homocysteine + H(+) [RHEA:44380]
  a 3-(all-trans-polyprenyl)benzene-1,2-diol + S-adenosyl-L-methionine = a 2-methoxy-6-(all-trans-polyprenyl)phenol + S-adenosyl-L-homocysteine + H(+) [RHEA:31411]
Member: 3-demethoxyubiquinol 3-hydroxylase (EC 1.14.99.60). Genes: coq7 (SAMN05421831_101319, A0A1H6Q9L7)
  a 5-methoxy-2-methyl-3-(all-trans-polyprenyl)benzene-1,4-diol + AH2 + O2 = a 3-demethylubiquinol + A + H2O [RHEA:50908]
Other members. Genes: SAMN05421831_10261 (A0A1H6QYD5), SAMN05421831_10260 (A0A1H6R0W4), ubiB (SAMN05421831_1147, A0A1H6U2Q1), ubiK (SAMN05421831_11811, A0A1H6UHB0)
